Organism: Rodentibacter genomosp. 1. Proteins placed by automatic annotation (unreviewed entries).

Other members. Genes: lspA (BKK54_03755, A0A1V3J7G0)

Pathway: lipoprotein biosynthesis (signal peptide cleavage) (protein modification) in Rodentibacter genomosp. 1.
